Nitrate reduction (assimilation) in Photobacterium halotolerans

Class: Nitrogen metabolism. Proteins placed by automatic annotation (unreviewed entries).

Other members. Genes: KY46_15935 (A0A0F5V9Z5)
